EMBL GEMs Bacillus anthracis str Sterne: Fatty acid activation
Organism: Bacillus anthracis str Sterne
3 reactions and 4 genes.
The model file names no subsystems; reactions are grouped by the subsystem or pathway that their identifiers have in BiGG, VMH, KEGG or MetaCyc, so a group may be only a fragment of its pathway.

- ATP + CoA + Hexadecanoate (n-C16:0) => AMP + Palmitoyl-CoA (n-C16:0CoA) + Diphosphate in the cytosol. Fatty acid  CoA ligase  hexadecanoate (EC 6.2.1.3), encoded by YP_027108.1 or YP_027292.1 or YP_029675.2 or YP_030669.1.
- ATP + CoA + Hexadecenoate (n-C16:1) => AMP + Hexadecenoyl-CoA (n-C16:1CoA) + Diphosphate in the cytosol. Fatty acid  CoA ligase  hexadecenoate, encoded by YP_027108.1 or YP_027292.1 or YP_029675.2 or YP_030669.1.
- ATP + CoA + Octadecenoate (n-C18:1) => AMP + Octadecenoyl-CoA (n-C18:1CoA) + Diphosphate in the cytosol. Fatty acid  CoA ligase  octadecenoate, encoded by YP_027108.1 or YP_027292.1 or YP_029675.2 or YP_030669.1.